# Cell cycle organisation > mitosis and meiosis > chromosome segregation > kinetochore proteins > NDC80 outer kinetochore complex > component NUF2

Organism: Davidia involucrata
Source: MapMan bin assignment (PLAZA 5.0)

Genes assigned to this bin (1):
- Dinv24291

Identifier: 13.3.2.3.2.2
Parent bin: Cell cycle organisation > mitosis and meiosis > chromosome segregation > kinetochore proteins > NDC80 outer kinetochore complex
